Root gravitropism

Organism: Synechocystis sp. PCC 6803
Source: Plant Reactome R-SPC-9928372; GO: gravitropism (GO:0009630)

Inferred computationally, by protein orthology, from the curated rice pathway; names of forms and residue numbers follow that pathway's proteins.

Parent pathway: Gravitropism under normal or artificial gravity environments
Contains the pathways:
- Starch biosynthesis
- Root angle formation: elongation and curvature response

Genes (sub-pathways included) (8): glgA1, glgA2, glgB, glgC, glgX, pgm, slr1334, sodB
Oryza sativa Japonica Group genes: RBOHE, RBOHF